EMBL GEMs Paeniglutamicibacter gangotriensis Lz1y, a genome-scale metabolic model of Paeniglutamicibacter gangotriensis Lz1y: subsystems with one or two reactions
The model file names no subsystems; reactions are grouped by the subsystem or pathway that their identifiers have in BiGG, VMH, KEGG or MetaCyc, so a group may be only a fragment of its pathway.

Aromatic Acid Breakdown
1. HPA permease (3HOXPACt2pp)
   H+ [periplasm] + 3 Hydroxyphenylacetic acid [periplasm] -> H+ [cytosol] + 3 Hydroxyphenylacetic acid [cytosol]
   Genes: WP_007272100.1
2. HPA monooxygenase (3HPAOX), EC 1.14.14.9
   H+ + NADH + O2 + 3 Hydroxyphenylacetic acid -> H2O + NAD+ + 3-4-Dihydroxyphenylacetate  (cytosol)
   Genes: WP_007269244.1 and WP_007269246.1

Benzoate degradation
1. 3-oxoadipyl-CoA thiolase (3OXCOAT), EC 2.3.1.174
   CoA + 3-Oxoadipyl-CoA -> Acetyl-CoA + Succinyl-CoA  (cytosol)
   Genes: WP_007269592.1 or WP_007270879.1 or WP_051059771.1

Urea cycle and metabolism of amino groups
1. 4-Aminobutyraldehyde:NAD+ oxidoreductase (4ABUTD), EC 1.2.1.3
   4-Aminobutanal + H2O + NADP+ -> 4-Aminobutanoate + 2 H+ + NADPH  (cytosol)
   Genes: WP_007269523.1

Aminosugars metabolism
1. Phosphoacetylglucosamine mutase (ACGAMPM), EC 5.4.2.3
   N-Acetyl-D-glucosamine 6-phosphate <-> N-Acetyl-D-glucosamine 1-phosphate  (cytosol)
   Genes: WP_007271059.1

Propanoate metabolism
1. Acetyl-CoA synthase (propionate) (ACS2), EC 6.2.1.17
   ATP + CoA + Propionate (n-C3:0) -> AMP + Propanoyl-CoA + Diphosphate  (cytosol)
   Genes: WP_007270826.1 or WP_007271841.1 or WP_007272924.1
2. (S)-Methylmalonate semialdehyde:NAD+ oxidoreductase (CoA-propanoylating) (MMTSAO), EC 1.2.1.27
   CoA + NAD+ + (S)-Methylmalonate semialdehyde -> CO2 + NADH + Propanoyl-CoA  (cytosol)
   Genes: WP_007270719.1

Coenzymes and prosthetic groups
1. 4 amino 5 hydroxymethyl 2 methylpyrimidine synthetase (AHMMPS_1)
   5-amino-1-(5-phospho-D-ribosyl)imidazole + H2O -> 4-Amino-5-hydroxymethyl-2-methylpyrimidine + Glycolaldehyde + 0.5 O2 + Phosphate  (cytosol)
   Genes: WP_051059908.1
2. Biotin synthase (BTS_1), EC 2.8.1.6
   Dethiobiotin + 2 Sulfur -> Biotin + H+ + Hydrogen sulfide  (cytosol)
   Genes: WP_043474561.1

IMP Biosynthesis
1. Phosphoribosylaminoimidazole carboxylase (AIRCr), EC 4.1.1.21
   5-amino-1-(5-phospho-D-ribosyl)imidazole + CO2 <-> 5-amino-1-(5-phospho-D-ribosyl)imidazole-4-carboxylate + H+  (cytosol)
   Genes: (WP_007270601.1 and WP_083873972.1) or (WP_083873972.1 and WP_083874233.1)

Ubiquinone Biosynthesis
1. S-adenosylmethione:2-demthylmenaquinone methyltransferase (menaquinone 8) (AMMQT8)
   2-Demethylmenaquinone 8 + S-Adenosyl-L-methionine + H+ -> S-Adenosyl-L-homocysteine + Menaquinol 8  (cytosol)
   Genes: WP_043474122.1

ATP-driven transport
1. L-arginine transport via ABC system (ARGabc), EC 3.6.3.21
   ATP [cytosol] + H2O [cytosol] + L-Arginine [extracellular space] -> ADP [cytosol] + L-Arginine [cytosol] + H+ [cytosol] + Phosphate [cytosol]
   Genes: WP_007270912.1 and WP_007270944.1 and WP_007270945.1

Glycine, serine and threonine metabolism
1. Betaine-aldehyde dehydrogenase (BETALDHx), EC 1.2.1.8
   Betaine aldehyde + H2O + NAD+ -> Glycine betaine + 2 H+ + NADH  (cytosol)
   Genes: WP_007270651.1
2. Glycine-cleavage complex (GCCa), EC 1.4.4.2
   Glycine + H+ + Lipoylprotein -> CO2 + S Aminomethyldihydrolipoylprotein  (cytosol)
   Genes: WP_007271078.1

Alternate Carbon and Nitrogen source, Amines and Polyamines Metabolism
1. Betaine-aldehyde dehydrogenase (BETALDHy), EC 1.2.1.8
   Betaine aldehyde + H2O + NADP+ -> Glycine betaine + 2 H+ + NADPH  (cytosol)
   Genes: WP_007270651.1
2. CHOLINE-SULFATASE-RXN (CHOLSH), EC 3.1.6.6
   H2O + Choline sulfate -> Choline + H+ + Sulfate  (cytosol)
   Genes: WP_007272108.1

Cellulose Metabolism
1. Celluase (CELASE2)
   2 H2O + Cellulose (n=6 repeating units) -> 3 Cellobiose  (cytosol)

Other Amino Acid Metabolism
1. Choline dehydrogenase (CHOLD), EC 1.1.1.1
   Choline + NAD+ -> Betaine aldehyde + H+ + NADH  (cytosol)
   Genes: WP_007269759.1 or WP_007270650.1
2. G glutamyltransferase (GTMLT), EC 2.3.2.2
   L-Alanine + Reduced glutathione -> Cys-Gly + 5 L Glutamyl L alanine  (cytosol)

Pyrimidine metabolism
1. DCTP deaminase (DCTPD2), EC 3.5.4.13
   CTP + H+ + H2O -> Ammonium + UTP  (cytosol)
   Genes: WP_007270762.1

UTP/CTP de novo Synthesis
1. DHORD3, EC 1.3.3.1
   (S)-Dihydroorotate + Menaquinone 6 <-> Orotate + Menaquinol 6  (cytosol)
   Genes: WP_007272110.1

Riboflavin metabolism
1. GTP cyclohydrolase II (GTPCII)
   GTP + 3 H2O -> Formate + 2 H+ + Diphosphate + 2 5 Diamino 6 hydroxy 4 5 phosphoribosylamino pyrimidine  (cytosol)
   Genes: WP_007272669.1
2. Diaminohydroxyphosphoribosylaminopyrimidine deaminase (DHPPDA)
   H+ + H2O + 2 5 Diamino 6 hydroxy 4 5 phosphoribosylamino pyrimidine -> 5-Amino-6-(5'-phosphoribosylamino)uracil + Ammonium  (cytosol)
   Genes: WP_007272667.1

Methane metabolism
1. Formate dehydrogenase (FDH), EC 1.2.1.2
   Formate + NAD+ -> CO2 + NADH  (cytosol)
   Genes: WP_007271913.1 and WP_007271914.1

One carbon pool by folate
1. Glycine cleavage complex (GCCb), EC 2.1.2.10
   5,6,7,8-Tetrahydrofolate + S Aminomethyldihydrolipoylprotein -> 5,10-Methylenetetrahydrofolate + Ammonium + Dihydrolipolprotein  (cytosol)
   Genes: WP_007271077.1

Membrane Metabolism
1. GGLUCT2
   5 L Glutamyl L alanine -> L-Alanine + 5-Oxoproline  (cytosol)

Putative Transporters
1. D-glucarate transport via proton symport, reversible (GLCRt2r)
   D-Glucarate [extracellular space] + H+ [extracellular space] <-> D-Glucarate [cytosol] + H+ [cytosol]
   Genes: WP_007269535.1
2. 3-phenylpropionate transport via proton symport, reversible (PPPNt2r)
   H+ [extracellular space] + Phenylpropanoate [extracellular space] <-> H+ [cytosol] + Phenylpropanoate [cytosol]

Glucan Metabolism
1. Glucan hydrolysis by beta-1,4- and beta-1,3 glucosidase (GLS)
   3 H2O + Beta-1,3/1,4-glucan (Barley, n=4, Glc beta1->3,4 Glc) -> 4 D-Glucose  (cytosol)
   Genes: WP_007273078.1 or WP_051059953.1
2. Glucan hydrolysis by beta-1,4- and beta-1,3 glucosidase (GLS2)
   5 H2O + Beta-1,3/1,4-glucan (Barley, n=6, Glc beta1->3,4 Glc) -> 6 D-Glucose  (cytosol)
   Genes: WP_007273078.1 or WP_051059953.1

Glyoxylate Metabolism
1. Glyoxalate carboligase (GLXCL), EC 4.1.1.47
   2 Glyoxylate + H+ -> 2-Hydroxy-3-oxopropanoate + CO2  (cytosol)
   Genes: WP_007269475.1
2. Glycerate kinase (GLYCK), EC 2.7.1.31
   ATP + (R)-Glycerate -> 3-Phospho-D-glycerate + ADP + H+  (cytosol)
   Genes: WP_007269476.1 or WP_007271318.1

Glyoxylate and dicarboxylate metabolism
1. Glycolate oxidase (GLYCTO1), EC 1.1.3.15
   Glycolate + O2 -> Glyoxylate + Hydrogen peroxide  (cytosol)
   Genes: WP_007271859.1
2. Glyoxylate oxidase (GLXO1)
   Glyoxylate + H2O + NAD+ -> 2 H+ + NADH + Oxalate  (cytosol)
   Genes: WP_007269523.1 or WP_007269714.1

Butanoate metabolism
1. HCO3 equilibration reaction (HCO3E), EC 4.2.1.1
   CO2 + H2O <-> H+ + Bicarbonate  (cytosol)
   Genes: WP_007270606.1 (can also be spontaneous)

Fatty acid elongation
1. B-ketoacyl synthetase (palmitate, n-C16:0) (KAS8), EC 2.3.1.85
   Acetyl-CoA + 20 H+ + 7 Malonyl-CoA + 14 NADPH -> 7 CO2 + 8 CoA + 6 H2O + Hexadecanoate (n-C16:0) + 14 NADP+  (cytosol)
   Genes: WP_007271482.1 and WP_007273154.1

Channel-type facilitator
1. Potassium transport out via proton antiport (Kt3r)
   Potassium [cytosol] + H+ [extracellular space] -> H+ [cytosol] + Potassium [extracellular space]
   Genes: WP_007270756.1 or WP_007270766.1 or WP_007270767.1 or WP_007270768.1 or WP_007270771.1

Laminarine Metabolism
1. Laminaribiase (LMN2)
   H2O + Laminaribiose -> 2 D-Glucose  (cytosol)
   Genes: WP_051059953.1
2. Laminarinase (extracellular) (LMNe)
   14 H2O + Laminarin (n=30 repeat units, beta -1,3 glc) -> 15 Laminaribiose  (extracellular space)
   Genes: WP_007273078.1

Photosynthesis
1. Mehler reaction (MEHLER), EC 1.6.3.2
   H+ + NADPH + 0.5 O2 -> H2O + NADP+  (cytosol)
   Genes: WP_007269384.1

Inositol phosphate metabolism
1. Myo Inositol 1 phosphate synthase (MI1PS), EC 5.5.1.4
   D-Glucose 6-phosphate -> 1D-myo-Inositol 1-phosphate  (cytosol)
   Genes: WP_007269309.1 or WP_007272965.1

1 2 Propanediol Catabolism
1. Methylmalonate-semialdehyde dehydrogenase (propanol) (MMSAD2), EC 1.2.1.87
   CoA + NAD+ + Propanal <-> H+ + NADH + Propanoyl-CoA  (cytosol)
   Genes: WP_007272931.1

Inositol Metabolism
1. Methylmalonate-semialdehyde dehydrogenase (malonic semialdehyde) (MMSAD3), EC 1.2.1.27
   CoA + Malonate semialdehyde + NAD+ -> Acetyl-CoA + CO2 + NADH  (cytosol)
   Genes: WP_007270719.1 or WP_007272931.1

Nicotinate and nicotinamide metabolism
1. NAPRTase (NAPRT), EC 2.4.2.11
   H+ + Nicotinate + 5-Phospho-alpha-D-ribose 1-diphosphate -> Nicotinate D-ribonucleotide + Diphosphate  (cytosol)
   Genes: WP_007270074.1

Purine metabolism
1. Nucleoside diphosphate kinase  ATPIDP (NDPK9), EC 2.7.4.6
   ATP + IDP -> ADP + ITP  (cytosol)
   Genes: WP_007272811.1

Other
1. Ammomnium proton dissociation (NH3c)
   H+ + Ammonia <-> Ammonium  (cytosol)
   Genes: none (spontaneous)

Biomass and maintenance functions
1. Nucleoside-triphosphatase (ATP) (NTP1), EC 3.6.4.9
   ATP + H2O -> ADP + H+ + Phosphate  (cytosol)
   Genes: WP_007270012.1 or WP_007270792.1 or WP_007273185.1
2. ATP maintenance requirement (ATPM), EC 3.6.1.15, 3.6.1.3, 3.6.1.5
   ATP + H2O -> ADP + H+ + Phosphate  (cytosol)
   Genes: none (spontaneous)

Glutathione metabolism
1. 5-Oxoproline amidohydrolase (ATP-hydrolysing) (ir) (OPAH), EC 3.5.2.9
   ATP + 2 H2O + 5-Oxoproline -> ADP + L-Glutamate + H+ + Phosphate  (cytosol)
   Genes: WP_007269685.1

Folate biosynthesis
1. PABB, EC 2.6.1.85
   Chorismate + Ammonium -> 4-amino-4-deoxychorismate + H2O  (cytosol)
   Genes: WP_007270783.1

Gluconeogenesis
1. Pyruvate dehydrogenase (lipoamide) (PDHa), EC 1.2.4.1
   H+ + Pyruvate + Lipoamide -> CO2 + S-Acetyldihydrolipoamide  (cytosol)
   Genes: WP_007270322.1 or (WP_007270409.1 and WP_043474275.1)
2. Pyruvate dehydrogenase (dihydrolipoamide) reversible (PDHbr), EC 2.3.1.12
   CoA + S-Acetyldihydrolipoamide <-> Acetyl-CoA + Dihydrolipoamide  (cytosol)
   Genes: WP_007270932.1

Phenylalanine metabolism
1. L-Phenylalanine carboxy-lyase (PHYCBOXL), EC 4.1.1.53
   H+ + L-Phenylalanine -> CO2 + Phenethylamine  (cytosol)
   Genes: WP_007270496.1
2. Phenethylamine oxidase (PEAMNO), EC 1.4.3.6
   H2O + O2 + Phenethylamine -> Hydrogen peroxide + Ammonium + Phenylacetaldehyde  (cytosol)

Respiration
1. Polyphosphate kinase (PPK2r)
   ATP + Diphosphate -> ADP + Inorganic triphosphate  (cytosol)
   Genes: WP_007269913.1 or WP_007270992.1
2. Polyphosphate kinase (PPKr)
   ATP + Phosphate -> ADP + Diphosphate  (cytosol)
   Genes: WP_007269913.1

CoA Biosynthesis
1. 4'-Phosphopantothenate:L-cysteine ligase (PPNCL3), EC 6.3.2.5
   D-4'-Phosphopantothenate + ATP + L-Cysteine -> N-((R)-4-Phosphopantothenoyl)-L-cysteine + AMP + H+ + Diphosphate  (cytosol)
   Genes: WP_007272157.1

Alternate Carbon source
1. Raffinose hydrolase (RAFHpp), EC 3.2.1.26
   H2O + Raffinose -> D-Fructose + Melibiose  (periplasm)

Nucleotides
1. Sulfate adenylyltransferase (SADT), EC 2.7.7.4
   ATP + H+ + Sulfate -> Adenosine 5'-phosphosulfate + Diphosphate  (cytosol)
   Genes: WP_007270559.1 and WP_007270560.1

Fructose and mannose metabolism
1. D sorbitol dehydrogenase  D fructose producing (SBTD_D2), EC 1.1.1.15
   NAD+ + D-Sorbitol -> D-Fructose + H+ + NADH  (cytosol)
   Genes: WP_007271503.1

Secondary transporters
1. D sorbitol transport in via proton symport (SBTt2)
   H+ [extracellular space] + D-Sorbitol [extracellular space] -> H+ [cytosol] + D-Sorbitol [cytosol]

Cofactor Metabolism
1. SHCHCS
   Isochorismate + Succinic semialdehyde -> 2-Succinyl-6-hydroxy-2,4-cyclohexadiene-1-carboxylate + Pyruvate  (cytosol)
   Genes: WP_007270942.1

Glycogen and sucrose metabolism
1. Sucrose phosphate synthase (SPS), EC 2.4.1.14
   D-Fructose 6-phosphate + UDPglucose -> H+ + Sucrose 6-phosphate + UDP  (cytosol)
   Genes: WP_007269644.1

Oxidoreduction of electron transfer metabolites
1. Succinyl-coA reductase (NADPH) (SSCOARy), EC 1.2.1.76
   H+ + NADPH + Succinyl-CoA <-> CoA + NADP+ + Succinic semialdehyde  (cytosol)
   Genes: WP_007272345.1

Energy Metabolism
1. Succinate dehydrogenase cytochrome b (SUCD3)
   FADH2 + Ubiquinone -> FAD + Ubiquinol  (cytosol)
   Genes: WP_007269426.1

Lipopolysaccharide biosynthesis
1. DTDP-4-dehydrorhamnose reductase (TDPDRRr), EC 1.1.1.133
   DTDP-L-rhamnose + NADP+ <-> DTDP-4-dehydro-6-deoxy-L-mannose + H+ + NADPH  (cytosol)
   Genes: WP_007270295.1

Cofactor and Prosthetic Group Metabolism
1. Hydrogen peroxide reductase (thioredoxin) (THIORDXi), EC 1.11.1.16
   Hydrogen peroxide + Reduced thioredoxin -> 2 H2O + Oxidized thioredoxin  (cytosol)
   Genes: (WP_007269299.1 and WP_007269493.1) or (WP_007269493.1 and WP_007269741.1)

Tryptophan metabolism
1. Tryptophan transaminase (TRPTA), EC 2.6.1.27
   2-Oxoglutarate + L-Tryptophan <-> L-Glutamate + Indolepyruvate  (cytosol)
   Genes: WP_007270334.1 or WP_007272343.1

Aminosugar metabolism
1. UDP-N-acetyl-D-glucosamine 2-epimerase (Hydrolysis) (UAG2EMA), EC 5.1.3.7
   H2O + UDP-N-acetyl-D-glucosamine -> N-Acetyl-D-mannosamine + H+ + UDP  (cytosol)
   Genes: WP_007269859.1

UREA CYCLE
1. Urease (UREA), EC 3.5.1.5
   2 H+ + H2O + Urea -> CO2 + 2 Ammonium  (cytosol)
   Genes: (WP_007272916.1 and WP_007272917.1 and WP_007272918.1) or (WP_007272912.1 and WP_007272913.1 and WP_007272914.1 and WP_007272915.1 and WP_007272916.1 and WP_007272917.1 and WP_007272918.1)

Nucleotides and nucleic acids
1. Uricase (URIC), EC 1.7.3.3
   2 H2O + O2 + Urate -> Allantoin + CO2 + Hydrogen peroxide  (cytosol)